L-arginine biosynthesis in Mycobacterium parascrofulaceum ATCC BAA-614

Class: Amino-acid biosynthesis. Proteins placed by automatic annotation (unreviewed entries).

Sub-pathway: N(2)-acetyl-L-ornithine from L-glutamate
Step 1 of 4: amino-acid N-acetyltransferase (EC 2.3.1.1); glutamate N-acetyltransferase (EC 2.3.1.35). Genes: argJ (HMPREF0591_0562, D5P318)
  L-glutamate + acetyl-CoA = N-acetyl-L-glutamate + CoA + H(+) [RHEA:24292]
  N(2)-acetyl-L-ornithine + L-glutamate = N-acetyl-L-glutamate + L-ornithine [RHEA:15349]
Step 2 of 4: acetylglutamate kinase (EC 2.7.2.8). Genes: argB (HMPREF0591_0563, D5P319)
  N-acetyl-L-glutamate + ATP = N-acetyl-L-glutamyl 5-phosphate + ADP [RHEA:14629]
Step 3 of 4: N-acetyl-gamma-glutamyl-phosphate reductase (EC 1.2.1.38). Genes: argC (HMPREF0591_0561, D5P317)
  N-acetyl-L-glutamate 5-semialdehyde + phosphate + NADP(+) = N-acetyl-L-glutamyl 5-phosphate + NADPH + H(+) [RHEA:21588]
Step 4 of 4: acetylornithine transaminase (EC 2.6.1.11). Genes: argD (HMPREF0591_0564, D5P320)
  N(2)-acetyl-L-ornithine + 2-oxoglutarate = N-acetyl-L-glutamate 5-semialdehyde + L-glutamate [RHEA:18049]

Sub-pathway: carbamoyl phosphate from bicarbonate
Step 1 of 1: carbamoyl-phosphate synthase (glutamine-hydrolyzing) (EC 6.3.5.5). Genes: carA (HMPREF0591_5763, D5PHW9)
  hydrogencarbonate + L-glutamine + 2 ATP + H2O = carbamoyl phosphate + L-glutamate + 2 ADP + phosphate + 2 H(+) [RHEA:18633]
  L-glutamine + H2O = L-glutamate + NH4(+) [RHEA:15889]
Step 1 of 1: carbamoyl-phosphate synthase (glutamine-hydrolyzing) (EC 6.3.5.5); carbamoyl-phosphate synthase (ammonia) (EC 6.3.4.16). Genes: carB (HMPREF0591_5762, D5PHW8)
  hydrogencarbonate + L-glutamine + 2 ATP + H2O = carbamoyl phosphate + L-glutamate + 2 ADP + phosphate + 2 H(+) [RHEA:18633]
  hydrogencarbonate + NH4(+) + 2 ATP = carbamoyl phosphate + 2 ADP + phosphate + 2 H(+) [RHEA:18029]

Sub-pathway: L-arginine from L-ornithine and carbamoyl phosphate
Step 2 of 3: argininosuccinate synthase (EC 6.3.4.5). Genes: argG (HMPREF0591_0567, D5P323)
  L-citrulline + L-aspartate + ATP = 2-(N(omega)-L-arginino)succinate + AMP + diphosphate + H(+) [RHEA:10932]
Step 3 of 3: argininosuccinate lyase (EC 4.3.2.1). Genes: argH (HMPREF0591_0568, D5P324)
  2-(N(omega)-L-arginino)succinate = fumarate + L-arginine [RHEA:24020]

Not placed at a step:
Other members. Genes: argR (HMPREF0591_0566, D5P322)
